L-threonine biosynthesis in Escherichia coli O157:H7

Class: Amino-acid biosynthesis. Proteins placed by automatic annotation (unreviewed entries).

Sub-pathway: L-threonine from L-aspartate
Step 1 of 5: aspartate kinase (EC 2.7.2.4). Genes: lysC (ECs_5007, Q8X5Y1)
  L-aspartate + ATP = 4-phospho-L-aspartate + ADP [RHEA:23776]
Step 1 of 5: aspartate kinase (EC 2.7.2.4); homoserine dehydrogenase (EC 1.1.1.3). Genes: metL (ECs_4869, Q8X767), thrA (ECs_0002, Q8XA84)
  L-aspartate + ATP = 4-phospho-L-aspartate + ADP [RHEA:23776]
  L-homoserine + NAD(+) = L-aspartate 4-semialdehyde + NADH + H(+) [RHEA:15757]
  L-homoserine + NADP(+) = L-aspartate 4-semialdehyde + NADPH + H(+) [RHEA:15761]
Step 5 of 5: threonine synthase (EC 4.2.3.1). Genes: thrC (ECs_0004, Q8XA80)
  O-phospho-L-homoserine + H2O = L-threonine + phosphate [RHEA:10840]
